A KEGG organism pathway
Organism: Natrarchaeobaculum sulfurireducens AArc-Mg (Prokaryotes > Archaea > Methanobacteriota > Natrarchaeobaculum)
Projected from a reference pathway through KEGG orthologs, so not all of it need apply to this organism.

Reactions:
* L-Glutamate => gamma-L-Glutamyl-L-cysteine. ATP + L-Glutamate + L-Cysteine <=> ADP + Orthophosphate + gamma-L-Glutamyl-L-cysteine (R00894, EC 6.3.2.2). Catalysed by glutamate---cysteine ligase / carboxylate-amine ligase: AArcMg_2332.
* Glutathione => Cys-Gly + L-Glutamate. Glutathione + H2O <=> Cys-Gly + L-Glutamate (R00494, EC 3.4.19.13). Catalysed by gamma-glutamyltranspeptidase / glutathione hydrolase: AArcMg_1965.
* Glutathione + L-Amino acid => (5-L-Glutamyl)-L-amino acid + Cys-Gly. Glutathione + L-Amino acid <=> Cys-Gly + (5-L-Glutamyl)-L-amino acid (R01262, EC 2.3.2.2). Catalysed by gamma-glutamyltranspeptidase / glutathione hydrolase: AArcMg_1965.
* R-S-Glutathione => R-S-Cysteinylglycine + L-Glutamate. R-S-Glutathione + H2O <=> R-S-Cysteinylglycine + L-Glutamate (R03916, EC 2.3.2.2). Catalysed by gamma-glutamyltranspeptidase / glutathione hydrolase: AArcMg_1965.
* NADP+ => NADPH. Isocitrate + NADP+ <=> 2-Oxoglutarate + CO2 + NADPH + H+ (R00267, EC 1.1.1.42). Catalysed by isocitrate dehydrogenase: AArcMg_3181.
* NADP+ => NADPH. 6-Phospho-D-gluconate + NADP+ <=> D-Ribulose 5-phosphate + CO2 + NADPH + H+ (R01528, EC 1.1.1.44). Catalysed by 6-phosphogluconate dehydrogenase: AArcMg_2921.

This pathway is Glutathione metabolism - Natrarchaeobaculum sulfurireducens AArc-Mg.
KEGG pathway nag00480
Class: Metabolism > Metabolism of other amino acids
